Organism: Candidatus Deianiraea vastatrix. Proteins placed by automatic annotation (unreviewed entries).

Sub-pathway: glutaryl-CoA from L-lysine
Step 6 of 6: dihydrolipoyllysine-residue succinyltransferase (EC 2.3.1.61). Genes: Deia_00072 (A0A5B8XCY6)
  N(6)-[(R)-dihydrolipoyl]-L-lysyl-[protein] + succinyl-CoA = N(6)-[(R)-S(8)-succinyldihydrolipoyl]-L-lysyl-[protein] + CoA [RHEA:15213]

Pathway: L-lysine degradation via saccharopine pathway (amino-acid degradation) in Candidatus Deianiraea vastatrix.
